One subsystem of 16bestgem Pylaiella littoralis, a genome-scale metabolic model of Pylaiella littoralis: 3 reactions and 2 genes.

- (9S)-HPODE -> 9,10-epoxy-10,12Z-octadecadienoate + H2O in the cytosol. RXN-8499, encoded by (P_littoralis_Contig434_60_3) or (P_littoralis_Contig823_18_1).
- 9,10-epoxy-10,12Z-octadecadienoate + H2O -> (12Z)-9-hydroxy-10-oxo-octadec-12-enoate in the cytosol. RXN-8501, no gene assigned.
- 9(S)-HPOTE -> 9,10-epoxy-10,12Z,15Z-octadecatrienoate + H2O in the cytosol. rxn07655, encoded by (P_littoralis_Contig434_60_3) or (P_littoralis_Contig823_18_1).

Genes: P_littoralis_Contig434_60_3, P_littoralis_Contig823_18_1

Subsystem: 9-lipoxygenase and 9-allene oxide synthase pathway